Pathway: Phenylalanine, tyrosine and tryptophan biosynthesis - Brevundimonas subvibrioides
KEGG pathway bsb00400
Organism: Brevundimonas subvibrioides (Prokaryotes > Bacteria > Alphaproteobacteria > Brevundimonas)
The steps and any description are KEGG's general ones. This genome's genes are matched to them by orthology.
Class: Metabolism > Amino acid metabolism

## Shikimate pathway, phosphoenolpyruvate + erythrose-4P => chorismate (module M00022, complete in this genome)
1. Phosphoenolpyruvate + D-Erythrose 4-phosphate => 2-Dehydro-3-deoxy-D-arabino-heptonate 7-phosphate. Phosphoenolpyruvate + D-Erythrose 4-phosphate + H2O <=> 2-Dehydro-3-deoxy-D-arabino-heptonate 7-phosphate + Orthophosphate (R01826, EC 2.5.1.54). Catalysed by 3-deoxy-7-phosphoheptulonate synthase: Bresu_1571.
2. 2-Dehydro-3-deoxy-D-arabino-heptonate 7-phosphate => 3-Dehydroquinate. 2-Dehydro-3-deoxy-D-arabino-heptonate 7-phosphate <=> 3-Dehydroquinate + Orthophosphate (R03083, EC 4.2.3.4). Catalysed by 3-dehydroquinate synthase: Bresu_2389.
3. 3-Dehydroquinate <=> 3-Dehydroshikimate. 3-Dehydroquinate <=> 3-Dehydroshikimate + H2O (R03084, EC 4.2.1.10). Catalysed by 3-dehydroquinate dehydratase II: Bresu_2201.
4. 3-Dehydroshikimate <=> Shikimate. Shikimate + NADP+ <=> 3-Dehydroshikimate + NADPH + H+ (R02413, EC 1.1.1.25). Catalysed by shikimate dehydrogenase: Bresu_0359.
5. Shikimate => Shikimate 3-phosphate. ATP + Shikimate <=> ADP + Shikimate 3-phosphate (R02412, EC 2.7.1.71). Catalysed by shikimate kinase: Bresu_2390.
6. Shikimate 3-phosphate <=> 5-O-(1-Carboxyvinyl)-3-phosphoshikimate. Phosphoenolpyruvate + Shikimate 3-phosphate <=> Orthophosphate + 5-O-(1-Carboxyvinyl)-3-phosphoshikimate (R03460, EC 2.5.1.19). Catalysed by 3-phosphoshikimate 1-carboxyvinyltransferase: Bresu_0785.
7. 5-O-(1-Carboxyvinyl)-3-phosphoshikimate => Chorismate. 5-O-(1-Carboxyvinyl)-3-phosphoshikimate <=> Chorismate + Orthophosphate (R01714, EC 4.2.3.5). Catalysed by chorismate synthase: Bresu_2336.

## Tryptophan biosynthesis, chorismate => tryptophan (module M00023, complete in this genome)
1. Chorismate => Anthranilate. Chorismate + Ammonia <=> Anthranilate + Pyruvate + H2O (R00985, EC 4.1.3.27). Catalysed by anthranilate synthase component I: Bresu_2139; anthranilate synthase component II: Bresu_2141. Alternatively: Chorismate + L-Glutamine <=> Anthranilate + Pyruvate + L-Glutamate (R00986, EC 4.1.3.27). Catalysed by anthranilate synthase component I: Bresu_2139; anthranilate synthase component II: Bresu_2141.
2. Anthranilate <=> N-(5-Phospho-D-ribosyl)anthranilate. N-(5-Phospho-D-ribosyl)anthranilate + Diphosphate <=> Anthranilate + 5-Phospho-alpha-D-ribose 1-diphosphate (R01073, EC 2.4.2.18). Catalysed by anthranilate phosphoribosyltransferase: Bresu_2142.
3. N-(5-Phospho-D-ribosyl)anthranilate <=> 1-(2-Carboxyphenylamino)-1-deoxy-D-ribulose 5-phosphate (R03509, EC 5.3.1.24). Catalysed by phosphoribosylanthranilate isomerase: Bresu_3224.
4. 1-(2-Carboxyphenylamino)-1-deoxy-D-ribulose 5-phosphate <=> Indoleglycerol phosphate. 1-(2-Carboxyphenylamino)-1-deoxy-D-ribulose 5-phosphate <=> Indoleglycerol phosphate + CO2 + H2O (R03508, EC 4.1.1.48). Catalysed by indole-3-glycerol phosphate synthase: Bresu_2143.
5. Indoleglycerol phosphate <=> L-Tryptophan. L-Serine + Indoleglycerol phosphate <=> L-Tryptophan + D-Glyceraldehyde 3-phosphate + H2O (R02722, EC 4.2.1.20). Catalysed by tryptophan synthase alpha chain: Bresu_3221; tryptophan synthase beta chain: Bresu_3223.

## Further reactions
Chorismate <=> Prephenate (R01715, EC 5.4.99.5). Catalysed by chorismate mutase / prephenate dehydratase: Bresu_1574.
Prephenate => Phenylpyruvate. Prephenate <=> Phenylpyruvate + H2O + CO2 (R01373, EC 4.2.1.51). Catalysed by prephenate dehydratase: Bresu_1572; chorismate mutase / prephenate dehydratase: Bresu_1574.
Phenylpyruvate <=> L-Phenylalanine. L-Phenylalanine + 2-Oxoglutarate <=> Phenylpyruvate + L-Glutamate (R00694, EC 2.6.1.1, 2.6.1.9). Catalysed by aspartate aminotransferase: Bresu_2302; histidinol-phosphate aminotransferase: Bresu_3307.
3-(4-Hydroxyphenyl)pyruvate <=> L-Tyrosine. L-Tyrosine + 2-Oxoglutarate <=> 3-(4-Hydroxyphenyl)pyruvate + L-Glutamate (R00734, EC 2.6.1.1, 2.6.1.9). Catalysed by aspartate aminotransferase: Bresu_2302; histidinol-phosphate aminotransferase: Bresu_3307.
L-Arogenate => L-Phenylalanine. L-Arogenate <=> L-Phenylalanine + H2O + CO2 (R00691, EC 4.2.1.51). Catalysed by prephenate dehydratase: Bresu_1572; chorismate mutase / prephenate dehydratase: Bresu_1574.
Indoleglycerol phosphate <=> Indole. Indoleglycerol phosphate <=> Indole + D-Glyceraldehyde 3-phosphate (R02340, EC 4.2.1.20). Catalysed by tryptophan synthase alpha chain: Bresu_3221; tryptophan synthase beta chain: Bresu_3223.
Indole => L-Tryptophan. L-Serine + Indole <=> L-Tryptophan + H2O (R00674, EC 4.2.1.20). Catalysed by tryptophan synthase alpha chain: Bresu_3221; tryptophan synthase beta chain: Bresu_3223.
L-Phenylalanine => L-Tyrosine. Tetrahydrobiopterin + L-Phenylalanine + Oxygen <=> Dihydrobiopterin + L-Tyrosine + H2O (R01795, EC 1.14.16.1). Catalysed by phenylalanine-4-hydroxylase: Bresu_1338.

## Modules complete in this genome
Shikimate pathway, phosphoenolpyruvate + erythrose-4P => chorismate (M00022)
Tryptophan biosynthesis, chorismate => tryptophan (M00023)
